EMBL GEMs Paenibacillus tianmuensis CGMCC 1 8946: Glycine, serine and threonine metabolism
Organism: Paenibacillus tianmuensis CGMCC 1 8946
4 reactions and 2 genes.
The model file names no subsystems; reactions are grouped by the subsystem or pathway that their identifiers have in BiGG, VMH, KEGG or MetaCyc, so a group may be only a fragment of its pathway.

1. Betaine-aldehyde dehydrogenase, EC 1.2.1.8
   Betaine aldehyde + H2O + NAD+ → Glycine betaine + 2 H+ + NADH  (cytosol)

2. Betaine-homocysteine S-methyltransferase, EC 2.1.1.5
   Glycine betaine + L-Homocysteine → L-Methionine + N,N-Dimethylglycine  (cytosol)

3. DMGDH
   FAD + H2O + N,N-Dimethylglycine ⇌ FADH2 + Formaldehyde + Sarcosine  (cytosol)

4. Glycine-cleavage complex, EC 1.4.4.2
   Glycine + H+ + Lipoylprotein → CO2 + S Aminomethyldihydrolipoylprotein  (cytosol)
   Genes: WP_090666345.1 and WP_090666347.1

Genes: WP_090666345.1, WP_090666347.1